Gut microbiome atlas model msp_1210: One carbon pool by folate
Organism: unclassified Clostridiales 1 (metagenomic species pangenome msp_1210)
13 reactions.
The model file names no subsystems; reactions are grouped by the subsystem or pathway that their identifiers have in BiGG, VMH, KEGG or MetaCyc, so a group may be only a fragment of its pathway.

1. 5,6,7,8-Tetrahydrofolate:NAD+ oxidoreductase, EC 1.5.1.3
   NADH + H+ + Dihydrofolate => NAD + Tetrahydrofolate  (cytosol)

2. Formate:tetrahydrofolate ligase (ADP-forming), EC 3.5.4.9, 6.3.4.3
   ATP + Formate + Tetrahydrofolate => ADP + Phosphate + 10-Formyltetrahydrofolate  (cytosol)

3. 5,10-Methenyltetrahydrofolate 5-hydrolase(decyclizing), EC 3.5.4.9, 6.3.4.3
   H2O + 5-10-Methenyltetrahydrofolate <=> H+ + 10-Formyltetrahydrofolate  (cytosol)

4. 10-Formyltetrahydrofolate:L-methionyl-tRNA N-formyltransferase, EC 2.1.2.9
   10-Formyltetrahydrofolate + L-Methionyl-tRNA => H+ + Tetrahydrofolate + N-Formylmethionyl-tRNA  (cytosol)

5. dihydrofolate reductase, EC 1.5.1.3
   2 NADP + Tetrahydrofolate => 2 NADPH + 2 H+ + Folate  (cytosol)

6. 5,6,7,8-Tetrahydrofolate:NAD+ oxidoreductase, EC 1.5.1.3
   2 NAD + Tetrahydrofolate <=> 2 NADH + 2 H+ + Folate  (cytosol)

7. 5,6,7,8-Tetrahydrofolate:NADP+ oxidoreductase, EC 1.5.1.3
   NADPH + H+ + Dihydrofolate => NADP + Tetrahydrofolate  (cytosol)

8. 5,10-methylenetetrahydrofolate:NADP+ oxidoreductase, EC 1.5.1.5
   NADP + 5-10-Methylenetetrahydrofolate <=> NADPH + 5-10-Methenyltetrahydrofolate  (cytosol)

9. rxn03005, EC 2.1.2.2
   H2O + 5-10-Methenyltetrahydrofolate + GAR => 2 H+ + Tetrahydrofolate + N-Formyl-GAR  (cytosol)

10. Dihydrofolate:NAD+ oxidoreductase, EC 1.5.1.3
   NAD + Dihydrofolate => NADH + H+ + Folate  (cytosol)

11. Dihydrofolate:NADP+ oxidoreductase, EC 1.5.1.3
   NADP + Dihydrofolate => NADPH + H+ + Folate  (cytosol)

12. 5-Formyltetrahydrofolate cyclo-ligase (ADP-forming), EC 6.3.3.2
   ATP + 5-Formyltetrahydrofolate => ADP + Phosphate + 5-10-Methenyltetrahydrofolate  (cytosol)

13. 5-methyltetrahydrofolate:NAD+ oxidoreductase, EC 1.5.1.20
   NADH + H+ + 5-10-Methylenetetrahydrofolate => NAD + 5-Methyltetrahydrofolate  (cytosol)